Amino acid metabolism > biosynthesis > aspartate family > aspartate-derived amino acids > isoleucine > dihydroxy-acid dehydratase
Malus domestica, MapMan bin assignment (PLAZA 5.0)

Identifier: 4.1.2.2.8.5
Parent bin: Amino acid metabolism > biosynthesis > aspartate family > aspartate-derived amino acids > isoleucine

Genes assigned to this bin (1):
- MD04G1003600
